Valine, leucine and isoleucine degradation - Fervidibacillus albus
KEGG pathway faf00280
Organism: Fervidibacillus albus (Prokaryotes > Bacteria > Bacilli > Fervidibacillus)
Derived from the reference map by orthology, which does not show that the pathway is active here.
Only part of this genome's gene assignments is listed here.
Class: Metabolism > Amino acid metabolism

[Propanoyl-CoA metabolism, propanoyl-CoA => succinyl-CoA (module M00741, partly present)]
Step 1: Propanoyl-CoA => (S)-Methylmalonyl-CoA. ATP + Propanoyl-CoA + HCO3- <=> ADP + Orthophosphate + (S)-Methylmalonyl-CoA (R01859, EC 6.4.1.3). Catalysed by propionyl-CoA carboxylase beta subunit: OE104_03905.
Step 2: (S)-Methylmalonyl-CoA <=> (R)-Methylmalonyl-CoA. (R)-Methylmalonyl-CoA <=> (S)-Methylmalonyl-CoA (R02765, EC 5.1.99.1). Catalysed by methylmalonyl-CoA/ethylmalonyl-CoA epimerase: mce (OE104_03900).
Step 3: (R)-Methylmalonyl-CoA <=> Succinyl-CoA (R00833, EC 5.4.99.2). Catalysed by methylmalonyl-CoA mutase: OE104_03875, scpA (OE104_03880).

[Further reactions]
* [Dihydrolipoyllysine-residue (2-methylpropanoyl)transferase] S-(3-methylbutanoyl)dihydrolipoyllysine => 3-Methylbutanoyl-CoA + Enzyme N6-(dihydrolipoyl)lysine. 3-Methylbutanoyl-CoA + Enzyme N6-(dihydrolipoyl)lysine <=> CoA + [Dihydrolipoyllysine-residue (2-methylpropanoyl)transferase] S-(3-methylbutanoyl)dihydrolipoyllysine (R04097, EC 2.3.1.168). Catalysed by 2-oxoisovalerate dehydrogenase E2 component (dihydrolipoyl transacylase): OE104_03870.
* Enzyme N6-(dihydrolipoyl)lysine => Enzyme N6-(lipoyl)lysine. Enzyme N6-(dihydrolipoyl)lysine + NAD+ <=> Enzyme N6-(lipoyl)lysine + NADH + H+ (R07618, EC 1.8.1.4). Catalysed by dihydrolipoyl dehydrogenase: lpdA (OE104_03855), lpdA (OE104_07335).
* (S)-3-Hydroxy-3-methylglutaryl-CoA => Acetoacetate. (S)-3-Hydroxy-3-methylglutaryl-CoA <=> Acetyl-CoA + Acetoacetate (R01360, EC 4.1.3.4). Catalysed by hydroxymethylglutaryl-CoA lyase: OE104_03995.
* L-Leucine <=> 4-Methyl-2-oxopentanoate. L-Leucine + H2O + NAD+ <=> 4-Methyl-2-oxopentanoate + Ammonia + NADH + H+ (R01088, EC 1.4.1.9). Catalysed by leucine dehydrogenase: OE104_03850.
* [Dihydrolipoyllysine-residue (2-methylpropanoyl)transferase] S-(2-methylbutanoyl)dihydrolipoyllysine => (S)-2-Methylbutanoyl-CoA + Enzyme N6-(dihydrolipoyl)lysine. (S)-2-Methylbutanoyl-CoA + Enzyme N6-(dihydrolipoyl)lysine <=> CoA + [Dihydrolipoyllysine-residue (2-methylpropanoyl)transferase] S-(2-methylbutanoyl)dihydrolipoyllysine (R03174, EC 2.3.1.168). Catalysed by 2-oxoisovalerate dehydrogenase E2 component (dihydrolipoyl transacylase): OE104_03870.
* (S)-2-Methylbutanoyl-CoA => 2-Methylbut-2-enoyl-CoA. (S)-2-Methylbutanoyl-CoA + Acceptor <=> 2-Methylbut-2-enoyl-CoA + Reduced acceptor (R03172, EC 1.3.8.1). Catalysed by butyryl-CoA dehydrogenase: OE104_14110.
* 2-Methylbut-2-enoyl-CoA => (2S,3S)-3-Hydroxy-2-methylbutanoyl-CoA. (2S,3S)-3-Hydroxy-2-methylbutanoyl-CoA <=> 2-Methylbut-2-enoyl-CoA + H2O (R04204, EC 4.2.1.17). Catalysed by enoyl-CoA hydratase: OE104_01055.
* 2-Methylacetoacetyl-CoA => Propanoyl-CoA + Acetyl-CoA. Propanoyl-CoA + Acetyl-CoA <=> CoA + 2-Methylacetoacetyl-CoA (R00927, EC 2.3.1.16). Catalysed by acetyl-CoA acyltransferase: OE104_00685.
* Acetyl-CoA <=> Acetoacetyl-CoA. 2 Acetyl-CoA <=> CoA + Acetoacetyl-CoA (R00238, EC 2.3.1.16, 2.3.1.9). Catalysed by acetyl-CoA C-acetyltransferase: OE104_14095; acetyl-CoA acyltransferase: OE104_00685.
* [Dihydrolipoyllysine-residue (2-methylpropanoyl)transferase] S-(2-methylpropanoyl)dihydrolipoyllysine => 2-Methylpropanoyl-CoA + Enzyme N6-(dihydrolipoyl)lysine. 2-Methylpropanoyl-CoA + Enzyme N6-(dihydrolipoyl)lysine <=> CoA + [Dihydrolipoyllysine-residue (2-methylpropanoyl)transferase] S-(2-methylpropanoyl)dihydrolipoyllysine (R02662, EC 2.3.1.168). Catalysed by 2-oxoisovalerate dehydrogenase E2 component (dihydrolipoyl transacylase): OE104_03870.
* 2-Methylpropanoyl-CoA => 2-Methylprop-2-enoyl-CoA. 2-Methylpropanoyl-CoA + Acceptor <=> 2-Methylprop-2-enoyl-CoA + Reduced acceptor (R02661, EC 1.3.8.1). Catalysed by butyryl-CoA dehydrogenase: OE104_14110.
* 2-Methylprop-2-enoyl-CoA => (S)-3-Hydroxyisobutyryl-CoA. 2-Methylprop-2-enoyl-CoA + H2O <=> (S)-3-Hydroxyisobutyryl-CoA (R04224, EC 4.2.1.17). Catalysed by enoyl-CoA hydratase: OE104_01055.
* (S)-Methylmalonate semialdehyde => Methylmalonate. (S)-Methylmalonate semialdehyde + NAD+ + H2O <=> Methylmalonate + NADH + H+ (R03869, EC 1.2.1.3). Catalysed by aldehyde dehydrogenase (NAD+): OE104_09250.
* 3-Methylcrotonyl-CoA <=> 3-Hydroxyisovaleryl-CoA. 3-Hydroxyisovaleryl-CoA <=> 3-Methylcrotonyl-CoA + H2O (R04137, EC 4.2.1.17). Catalysed by enoyl-CoA hydratase: OE104_01055.
* L-Valine <=> 3-Methyl-2-oxobutanoic acid. L-Valine + H2O + NAD+ <=> 3-Methyl-2-oxobutanoic acid + Ammonia + NADH + H+ (R01434, EC 1.4.1.9). Catalysed by leucine dehydrogenase: OE104_03850.
